AMP biosynthesis via de novo pathway in Nitrosomonas aestuarii

Class: Purine metabolism. Proteins placed by automatic annotation (unreviewed entries).

Sub-pathway: AMP from IMP
Step 1 of 2: adenylosuccinate synthase (EC 6.3.4.4). Genes: purA (SAMN05216302_100483, A0A1I3YNN4)
  IMP + L-aspartate + GTP = N(6)-(1,2-dicarboxyethyl)-AMP + GDP + phosphate + 2 H(+) [RHEA:15753]
Step 2 of 2: adenylosuccinate lyase (EC 4.3.2.2). Genes: SAMN05216302_100589 (A0A1I3Z5U4)
  N(6)-(1,2-dicarboxyethyl)-AMP = fumarate + AMP [RHEA:16853]
  (2S)-2-[5-amino-1-(5-phospho-beta-D-ribosyl)imidazole-4-carboxamido]succinate = 5-amino-1-(5-phospho-beta-D-ribosyl)imidazole-4-carboxamide + fumarate [RHEA:23920]
